A KEGG organism pathway
Organism: Rossellomorea vietnamensis (Prokaryotes > Bacteria > Bacilli > Rossellomorea)
The steps and any description are KEGG's general ones. This genome's genes are matched to them by orthology.

Reactions
* 3-Oxo-OPC8-CoA => OPC6-CoA. OPC6-CoA + Acetyl-CoA <=> CoA + 3-Oxo-OPC8-CoA (R07891, EC 2.3.1.16). Catalysed by acetyl-CoA acyltransferase: FHE72_08430, FHE72_19850.
* 3-Oxo-OPC6-CoA => OPC4-CoA. OPC4-CoA + Acetyl-CoA <=> CoA + 3-Oxo-OPC6-CoA (R07895, EC 2.3.1.16). Catalysed by acetyl-CoA acyltransferase: FHE72_08430, FHE72_19850.
* 3-Oxo-OPC4-CoA => (+)-7-Isojasmonic acid CoA. (+)-7-Isojasmonic acid CoA + Acetyl-CoA <=> CoA + 3-Oxo-OPC4-CoA (R07899, EC 2.3.1.16). Catalysed by acetyl-CoA acyltransferase: FHE72_08430, FHE72_19850.

Name of this pathway: alpha-Linolenic acid metabolism - Rossellomorea vietnamensis
KEGG pathway bvq00592
Class: Metabolism > Lipid metabolism
